L-cysteine biosynthesis in Metabacillus sediminilitoris

Class: Amino-acid biosynthesis. Proteins placed by automatic annotation (unreviewed entries).

Sub-pathway: L-cysteine from L-serine
Step 1 of 2: serine O-acetyltransferase (EC 2.3.1.30). Genes: cysE (E6W99_22245, A0A4S4BMW2)
  L-serine + acetyl-CoA = O-acetyl-L-serine + CoA [RHEA:24560]
Step 2 of 2: cysteine synthase (EC 2.5.1.47). Genes: cysK (E6W99_22955, A0A4S4BNF9), cysK (E6W99_04990, A0A4S4C2T5)
  O-acetyl-L-serine + hydrogen sulfide = L-cysteine + acetate [RHEA:14829]
